Organism: Prunus avium
Source: SweetcherryCyc enzyme list, placed on PMN pathways by enzyme name (computationally predicted pathway/genome database)

Reaction steps:
1. H+ + sulfate + ATP => adenosine 5'-phosphosulfate + diphosphate (EC 2.7.7.4)
   enzyme: sulfate adenylyltransferase, encoded by PAV_SC0000775.1_G300.1.MK, PAV_SC0002080.1_G120.1.MK
2. adenosine 5'-phosphosulfate + 2 glutathione => 2 H+ + sulfite + AMP + glutathione disulfide (EC 1.8.4.9)
   enzyme: adenylyl-sulfate reductase (glutathione), encoded by PAV_SC0001077.1_G150.1.MK
3. sulfite + 6 reduced ferredoxin [iron-sulfur] cluster + 8 H+ => hydrogen sulfide + 6 oxidized ferredoxin [iron-sulfur] cluster + 3 H2O (EC 1.8.7.1)
   enzyme: octaheme sulfite reductase, encoded by PAV_SC0000465.1_G1300.1.MK

Genes (4): APS1, PAV_SC0002080.1_G120.1.MK, PAV_SC0001077.1_G150.1.MK, PAV_SC0000465.1_G1300.1.MK

Pathway name: assimilatory sulfate reduction II

Identifier: SULFMETII-PWY
Synonyms: sulfur metabolism; sulfur assimilation
Pathway class: Assimilatory Sulfate Reduction
Linked pathways: adenosine 5'-phosphosulfate -> sulfate activation for sulfonation; hydrogen sulfide -> L-cysteine biosynthesis I
Evidence in the reference record: computational

Summary (from the reference record of this pathway):
Plants serve as nutritional sulfur sources for animals. In higher plants, sulfur metabolism starts with sulfate which is acquired from soil by plant roots. The uptake of sulfate into roots and subsequent transport to leaves are mediated by sulfate transporter(s). Sulfate must be reduced before it can be incorporated into organic compounds. The reduction of sulfate to sulfide involves several intermediates. First, sulfur is activated to APS (adenosine 5'-phosphosulfate). Next, the activated form, APS, enters either the reductive sulfate assimilation pathway involving APS reductase and sulfite reductase, or the sulfation pathway involving APS kinase. The sulfation pathway is a minor pathway for sulfate assimilation. Its product PAPS is used as a sulfuryl donor in sulfotransferase reactions where a sulfate group is added to an oxygen moiety to form a sulfate ester bond. One example is the biosynthesis of glucosinolates. In the reductive assimilation pathway, sulfide is incorporated into cysteine, and later into methionine (L-methionine biosynthesis II (plants)), which are the two major sulfur-containing organic compounds in plants. Interesting points of the pathway enzymes: OAS thiol-lyase (OAS-TL) and serine acetyltransferase (SAT) can form an enzyme complex and the formation of the complex is thought to play an important role in enzyme regulation. In the complex form, SAT activity is high, whereas OAS-TL activity is low. When the complex dissociates, SAT becomes inactive and OAS-TL is more active. The formation of the complex is regulated by the concentration of OAS (O-acetylserine) and sulfide, where OAS triggers the dissociation of the complex and sulfide counteracts the effect of OAS. When sulfur supply is available, the enzyme complex forms and more OAS accumulate by active SAT. OAS is subsequently converted to cysteine by free, unbound OAS-TL which is in excess supply in the cell. When the plant is under deficient sulfur supply, OAS accumulates as a result. OAS triggers the dissociation of the complex and SAT becomes inactive to ensure no additional OAS is generated. Regulation of the pathway: In addition to the above mentioned enzyme regulation mechanism, sulfate assimilation is developmentally regulated. The highest activities of sulfate assimilation enzymes are found in growing tissues including young leaves and root tips where there is a high demand for cysteine and metionine for protein biosynthesis. The pathway is also regulated by supply of the reductants, glutathione for APS reductase and ferredoxin for sulfite reductase. In photosynthetic leaves, photosynthesis is the ultimate source of electrons. In leaves, the activity of sulfite reductase was shown directly linked to circadian phasing. Gene expression of sulfate assimilation enzymes is also found induced by sulfur deficiency conditions, exposure of plants to heavy metals, and oxidative stress. See more in reviews[PMID 16307301].
